Cell cycle > mitosis and meiosis > metaphase to anaphase transition > Anaphase-Promoting Complex/Cyclosome (APC/C)-dependent ubiquitination > APC/C E2 ubiquitin conjugating protein
Cyanidioschyzon merolae, MapMan bin assignment (Mercator4 X4, Ensembl Plants 39)

Identifier: 13.3.4.1.2
Parent bin: Cell cycle > mitosis and meiosis > metaphase to anaphase transition > Anaphase-Promoting Complex/Cyclosome (APC/C)-dependent ubiquitination

Genes assigned to this bin (1):
- CYME_CMP181C (similar to ubiquitin conjugating enzyme E2)
